Organism: Dioscorea dumetorum
Source: MapMan bin assignment (PLAZA 5.0)

Genes assigned to this bin (14):
DDU049G0595, DDU145G0018, DDU256G0461, DDU291G0016, DDU298G0015, DDU445G0155, DDU470G0012, DDU550G0020, DDU556G0850, DDU743G0043, DDU743G0185, DDU842G0012, DDU860G0019, DDU879G0397

MapMan bin: Chromatin organisation > post-translational histone modification > PRC1 bifunctional histone ubiquitination and methylation reader complex > associated factors > methylation reader (Alfin)
Identifier: 12.3.6.2.2
Parent bin: Chromatin organisation > post-translational histone modification > PRC1 bifunctional histone ubiquitination and methylation reader complex > associated factors
